Fatty acid beta-oxidation in Xanthobacter tagetidis

Class: Lipid metabolism. Proteins placed by automatic annotation (unreviewed entries).

Member: 3-hydroxyacyl-CoA dehydrogenase (EC 1.1.1.35). Genes: D9R14_00040 (A0A3L7AMX3), D9R14_03665 (A0A3L7ANV7)
  a (3S)-3-hydroxyacyl-CoA + NAD(+) = a 3-oxoacyl-CoA + NADH + H(+) [RHEA:22432]
